Organism: Tarenaya hassleriana
Source: MapMan bin assignment (PLAZA 5.0)

Component NOC1/SWA2 (1):
THA.LOC104808063

Component NOC2 (2):
THA.LOC104826737, THA.LOC104811191

Component NOC3 (1):
THA.LOC104808127

MapMan bin: Protein biosynthesis > ribosome biogenesis > large ribosomal subunit (LSU) > LSU processome > pre-60S ribosomal subunit nuclear export > NOC export complexes
Identifier: 17.1.2.2.2.1
Parent bin: Protein biosynthesis > ribosome biogenesis > large ribosomal subunit (LSU) > LSU processome > pre-60S ribosomal subunit nuclear export
Child terms with annotated genes: Protein biosynthesis > ribosome biogenesis > large ribosomal subunit (LSU) > LSU processome > pre-60S ribosomal subunit nuclear export > NOC export complexes > component NOC1/SWA2 (1); Protein biosynthesis > ribosome biogenesis > large ribosomal subunit (LSU) > LSU processome > pre-60S ribosomal subunit nuclear export > NOC export complexes > component NOC2 (2); Protein biosynthesis > ribosome biogenesis > large ribosomal subunit (LSU) > LSU processome > pre-60S ribosomal subunit nuclear export > NOC export complexes > component NOC3 (1)
